A KEGG organism pathway
Organism: Microbulbifer aggregans (Prokaryotes > Bacteria > other Gammaproteobacteria > Microbulbifer)
The steps and any description are KEGG's general ones. This genome's genes are matched to them by orthology.

[Reactions]
  Adenylyl-[sulfur-carrier protein] => Thiocarboxy-[sulfur-carrier protein]. [Enzyme]-S-sulfanylcysteine + Adenylyl-[sulfur-carrier protein] + Reduced acceptor <=> AMP + Thiocarboxy-[sulfur-carrier protein] + [Enzyme]-cysteine + Acceptor (R07461, EC 2.8.1.4). Catalysed by tRNA uracil 4-sulfurtransferase: thiI (AUP74_00727).
  4-Amino-2-methyl-5-(phosphooxymethyl)pyrimidine => 4-Amino-5-hydroxymethyl-2-methylpyrimidine diphosphate. ATP + 4-Amino-2-methyl-5-(phosphooxymethyl)pyrimidine <=> ADP + 4-Amino-5-hydroxymethyl-2-methylpyrimidine diphosphate (R04509, EC 2.7.4.7). Catalysed by hydroxymethylpyrimidine/phosphomethylpyrimidine kinase: thiD (AUP74_01334).
  Thiamin monophosphate => Thiamin diphosphate. ATP + Thiamin monophosphate <=> ADP + Thiamin diphosphate (R00617, EC 2.7.4.16). Catalysed by thiamine-monophosphate kinase: thiL (AUP74_00308).
  Thiamin monophosphate => Thiamine. Thiamin monophosphate + H2O <=> Thiamine + Orthophosphate (R02135, EC 3.1.3.1, 3.1.3.100). Catalysed by alkaline phosphatase: phoA_1 (AUP74_00772), phoA_2 (AUP74_00773); ribosome biogenesis GTPase / thiamine phosphate phosphatase: rsgA_1 (AUP74_00303), rsgA_2 (AUP74_01171).
  4-Amino-5-hydroxymethyl-2-methylpyrimidine => 4-Amino-2-methyl-5-(phosphooxymethyl)pyrimidine. ATP + 4-Amino-5-hydroxymethyl-2-methylpyrimidine <=> ADP + 4-Amino-2-methyl-5-(phosphooxymethyl)pyrimidine (R03471, EC 2.7.1.49). Catalysed by hydroxymethylpyrimidine/phosphomethylpyrimidine kinase: thiD.
  Thiamin diphosphate => Thiamin monophosphate. Thiamin diphosphate + H2O <=> Thiamin monophosphate + Orthophosphate (R00615, EC 3.6.1.-). Catalysed by ribosome biogenesis GTPase / thiamine phosphate phosphatase: rsgA_1, rsgA_2.
  Thiamin diphosphate => Thiamin triphosphate. Thiamin diphosphate + ADP <=> Thiamin triphosphate + AMP (R11319, EC 2.7.4.3). Catalysed by adenylate kinase: adk (AUP74_03086).
  D-Glyceraldehyde 3-phosphate + Pyruvate => 1-Deoxy-D-xylulose 5-phosphate. Pyruvate + D-Glyceraldehyde 3-phosphate <=> 1-Deoxy-D-xylulose 5-phosphate + CO2 (R05636, EC 2.2.1.7). Catalysed by 1-deoxy-D-xylulose-5-phosphate synthase: dxs (AUP74_00300).
  [Enzyme]-cysteine + L-Cysteine => [Enzyme]-S-sulfanylcysteine. [Enzyme]-cysteine + L-Cysteine <=> [Enzyme]-S-sulfanylcysteine + L-Alanine (R07460, EC 2.8.1.7). Catalysed by cysteine desulfurase: iscS (AUP74_01840).

The pathway described above: Thiamine metabolism - Microbulbifer aggregans
KEGG pathway micc00730
Class: Metabolism > Metabolism of cofactors and vitamins
